Organism: Macaca mulatta

Receptors in cell-cell communication lists:
- ADGRB3: listed by ConnectomeDB2025; inferred from the human pair; PMID 21262840, 33337553

Ligand: C1QL3